Betaine biosynthesis via choline pathway in Marinomonas balearica

Class: Amine and polyamine biosynthesis. Proteins placed by automatic annotation (unreviewed entries).

Sub-pathway: betaine from betaine aldehyde
Step 1 of 1: betaine-aldehyde dehydrogenase (EC 1.2.1.8); choline dehydrogenase (EC 1.1.99.1). Genes: betA (DFP79_3200, A0A4V3CG04)
  betaine aldehyde + NAD(+) + H2O = glycine betaine + NADH + 2 H(+) [RHEA:15305]
  choline + A = betaine aldehyde + AH2 [RHEA:17433]
Step 1 of 1: betaine-aldehyde dehydrogenase (EC 1.2.1.8). Genes: betB (DFP79_3201, A0A4R6M3L5)
  betaine aldehyde + NAD(+) + H2O = glycine betaine + NADH + 2 H(+) [RHEA:15305]
  betaine aldehyde + NADP(+) + H2O = glycine betaine + NADPH + 2 H(+) [RHEA:30067]

Not placed at a step:
Other members. Genes: betI (DFP79_2855, A0A4V3CG44)
